3',5'-cyclic AMP degradation in Macaca fascicularis

Class: Purine metabolism. Proteins placed by automatic annotation (unreviewed entries).

Sub-pathway: AMP from 3',5'-cyclic AMP
Step 1 of 1: 3',5'-cyclic-AMP phosphodiesterase (EC 3.1.4.53). Genes: ENSMFAG00000000162.2 (G7NW27), ENSMFAG00000004722.2 (A0A2K5UCC5), ENSMFAG00000041776.2 (A0A2K5VWF6), ENSMFAG00000041903.2 (A0A2K5VYA0), ENSMFAG00000041375.2 (A0A2K5WWM1)
  3',5'-cyclic AMP + H2O = AMP + H(+) [RHEA:25277]

Not placed at a step:
Other members. Genes: ENSMFAG00000043620.2 (A0A2K5VH55)
